sporopollenin precursors biosynthesis

Organism: Zea mays CML103
Source: MaizeGDB_E2P2_CML103 E2P2 pathway table (computationally predicted pathway/genome database)

Identifier: PWY-6733
Synonyms: sporopollenin monomer biosynthesis
Pathway class: Metabolic Clusters; Plant Cell Structures
Evidence in the reference record: experimental
References: PMID 21193572

Summary (from the reference record of this pathway):
Sporopollenin is a complex polymer that constitutes the outer (exine) layer of spores and pollen wall. The sporopollenin polymer confers on the exine physical strength, chemical inertness and elasticity. The chemical composition of sporopollenin remains poorly characterized due to its extreme resistance to chemical and biological degradations. However limited data indicates the presence of aliphatic polyhydroxy compounds and phenolic hydroxyl groups [PMID 14713155]. Several genes and their encoded enzymes involved in sporopollenin biosynthesis have been identified in the recent years [PMID 21193572, 19700560, 21193570, 17496121, 19218397]. The genetic and biochemical data further suggest that sporopollenin components include hydroxylated fatty acids and their derived tetraketide α-pyrones. The sporopollenin components are presumably coupled with ester and ether linkages. Nonetheless, the exact chemical nature of the sporopollenin polymer and its components still remains to be elucidated. For example, although in vitro enzyme characterization supports the presence of tetraketide α-pyrones but their occurrence in Arabidopsis has not been reported. CYP704B1, CYP703A2, ACOS5, PKSA, PKSB, TKPR1 and TKPR2 are tightly co-expressed.

Reactions in order:
1. lauroyl-CoA + H2O => H+ + laurate + coenzyme A (EC 3.1.2.2; RXN-9627)
   enzyme: palmitoyl-CoA hydrolase, encoded by Zm00021ab103290, Zm00021ab146620, Zm00021ab436940
2. laurate + NADPH + dioxygen + H+ => 7-hydroxylaurate + NADP+ + H2O (EC 1.14.13.206; RXN-12186)
   no enzyme is linked to this step in the database
3. coenzyme A + 7-hydroxylaurate + ATP => 7-hydroxylauroyl-CoA + diphosphate + AMP (EC 6.2.1.3; RXN-12184)
   enzyme: long-chain-fatty-acid--CoA ligase, encoded by Zm00021ab083160, Zm00021ab093880, Zm00021ab119360, Zm00021ab153930, Zm00021ab158580, Zm00021ab158690, Zm00021ab159970, Zm00021ab198490, Zm00021ab199360, Zm00021ab203540, Zm00021ab204680, Zm00021ab382940, Zm00021ab412040, Zm00021ab415460, Zm00021ab425320, Zm00021ab441890
4. 7-hydroxylauroyl-CoA + 3 malonyl-CoA + 2 H+ => 2-(8-hydroxy-2-oxotridecyl)-6-oxopyran-4-olate + 3 CO2 + 4 coenzyme A (RXN-16407)
   no enzyme is linked to this step in the database
5. 2-(8-hydroxy-2-oxotridecyl)-6-oxopyran-4-olate + NADPH + H+ => 2-(2,8-dihydroxytridecyl)-6-oxopyran-4-olate + NADP+ (EC 1.1.1; RXN-16406)
   no enzyme is linked to this step in the database
6. 7-hydroxylauroyl-CoA + 2 NADPH + 2 H+ => dodecane-1,7-diol + coenzyme A + 2 NADP+ (EC 1.2.1.84; RXN-16408)
   no enzyme is linked to this step in the database
   follows step 3
7. stearoyl-CoA + H2O => H+ + stearate + coenzyme A (EC 3.1.2.2; RXN-9624)
   no enzyme is linked to this step in the database
8. stearate + dioxygen + a reduced [NADPH-hemoprotein reductase] => 18-hydroxystearate + an oxidized [NADPH-hemoprotein reductase] + H2O (EC 1.14.14.80; RXN-16399)
   no enzyme is linked to this step in the database
9. 18-hydroxystearate + coenzyme A + ATP => 18-hydroxystearoyl-CoA + diphosphate + AMP (EC 6.2.1.3; RXN-16401)
   no enzyme is linked to this step in the database
10. 18-hydroxystearoyl-CoA + 2 NADPH + 2 H+ => 1,18-octadecane-diol + coenzyme A + 2 NADP+ (EC 1.2.1.84; RXN-16405)
   no enzyme is linked to this step in the database
11. oleoyl-CoA + H2O => H+ + oleate + coenzyme A (EC 3.1.2.2; RXN-9666)
   enzyme: palmitoyl-CoA hydrolase, encoded by Zm00021ab103290, Zm00021ab146620, Zm00021ab436940
12. oleate + dioxygen + a reduced [NADPH-hemoprotein reductase] => 18-hydroxyoleate + an oxidized [NADPH-hemoprotein reductase] + H2O (EC 1.14.14.80; RXN-16400)
   no enzyme is linked to this step in the database
13. 18-hydroxyoleate + coenzyme A + ATP => 18-hydroxyoleoyl-CoA + diphosphate + AMP (EC 6.2.1.3; RXN-16402)
   no enzyme is linked to this step in the database
14. 18-hydroxyoleoyl-CoA + 2 NADPH + 2 H+ => (9Z)-octadec-9-ene-1,18-diol + coenzyme A + 2 NADP+ (EC 1.2.1.84; RXN-16404)
   no enzyme is linked to this step in the database
15. palmitoyl-CoA + H2O => H+ + palmitate + coenzyme A (EC 3.1.2.2; PALMITOYL-COA-HYDROLASE-RXN)
   no enzyme is linked to this step in the database
16. palmitate + dioxygen + a reduced [NADPH-hemoprotein reductase] => 16-hydroxypalmitate + an oxidized [NADPH-hemoprotein reductase] + H2O (EC 1.14.14.80; RXN-16398)
   no enzyme is linked to this step in the database
17. 16-hydroxypalmitate + coenzyme A + ATP => 16-hydroxypalmitoyl-CoA + diphosphate + AMP (EC 6.2.1.3; RXN-16389)
   enzyme: long-chain-fatty-acid--CoA ligase, encoded by Zm00021ab083160, Zm00021ab093880, Zm00021ab119360, Zm00021ab153930, Zm00021ab158580, Zm00021ab158690, Zm00021ab159970, Zm00021ab198490, Zm00021ab199360, Zm00021ab203540, Zm00021ab204680, Zm00021ab382940, Zm00021ab412040, Zm00021ab415460, Zm00021ab425320, Zm00021ab441890
18. 16-hydroxypalmitoyl-CoA + 2 NADPH + 2 H+ => 1,16-hexadecane-diol + coenzyme A + 2 NADP+ (EC 1.2.1.84; RXN-16403)
   enzyme: alcohol-forming fatty acyl-CoA reductase (NADPH), encoded by Zm00021ab039450, Zm00021ab039460, Zm00021ab112680, Zm00021ab178120, Zm00021ab203980, Zm00021ab313020, Zm00021ab409370

Genes (26): Zm00021ab103290, Zm00021ab146620, Zm00021ab436940, Zm00021ab083160, Zm00021ab093880, Zm00021ab119360, Zm00021ab153930, Zm00021ab158580, Zm00021ab158690, Zm00021ab159970, Zm00021ab198490, Zm00021ab199360, Zm00021ab203540, Zm00021ab204680, Zm00021ab382940, Zm00021ab412040, Zm00021ab415460, Zm00021ab425320, Zm00021ab441890, Zm00021ab039450, Zm00021ab039460, Zm00021ab112680, Zm00021ab178120, Zm00021ab203980, Zm00021ab313020, Zm00021ab409370
